Organism: Cryptococcus deneoformans JEC21. Proteins placed by automatic annotation (unreviewed entries).

Other members. Genes: CNC05850 (Q5KJP0)

Pathway: FMN biosynthesis (cofactor biosynthesis) in Cryptococcus deneoformans JEC21.
